Ascorbate and aldarate metabolism - Stappia indica
KEGG pathway siw00053
Organism: Stappia indica (Prokaryotes > Bacteria > Alphaproteobacteria > Stappia)
Genes are placed on KEGG's reference pathway by orthology. The organism may not use every step.
Class: Metabolism > Carbohydrate metabolism

UDP-GlcA/GalA biosynthesis, UDP-Glc => UDP-GlcA => UDP-GalA (module M00999, complete in this genome)
Step 1: UDP-glucose => UDP-glucuronate. UDP-glucose + H2O + 2 NAD+ <=> UDP-glucuronate + 2 NADH + 2 H+ (R00286, EC 1.1.1.22). Catalysed by UDPglucose 6-dehydrogenase: GH266_22295.
Step 2: UDP-glucuronate <=> UDP-D-galacturonate (R01385, EC 5.1.3.6). Catalysed by UDP-glucuronate 4-epimerase: GH266_00800.

Further reactions
D-Glucuronolactone <=> D-Glucarate. D-Glucuronolactone + NAD+ + 2 H2O <=> D-Glucarate + NADH + H+ (R02957, EC 1.2.1.3). Catalysed by aldehyde dehydrogenase (NAD+): GH266_08445, GH266_14675.
5-Dehydro-4-deoxy-D-glucarate <=> 2,5-Dioxopentanoate. 5-Dehydro-4-deoxy-D-glucarate <=> 2,5-Dioxopentanoate + H2O + CO2 (R02279, EC 4.2.1.41). Catalysed by 5-dehydro-4-deoxyglucarate dehydratase: kdgD (GH266_14290).
2,5-Dioxopentanoate <=> 2-Oxoglutarate. 2,5-Dioxopentanoate + NADP+ + H2O <=> 2-Oxoglutarate + NADPH + H+ (R00264, EC 1.2.1.26, 1.2.1.3). Catalysed by aldehyde dehydrogenase (NAD+): GH266_08445, GH266_14675; 2,5-dioxopentanoate dehydrogenase: GH266_09880, GH266_14285.

Modules complete in this genome
UDP-GlcA/GalA biosynthesis, UDP-Glc => UDP-GlcA => UDP-GalA (M00999)
